A KEGG organism pathway
Organism: Nguyenibacter sp. L1 (Prokaryotes > Bacteria > Alphaproteobacteria > Nguyenibacter)
Genes are placed on KEGG's reference pathway by orthology. The organism may not use every step.

Reaction sequence 1:
1) D-Glucose 1-phosphate => dTDP-glucose. dTTP + D-Glucose 1-phosphate <=> Diphosphate + dTDP-glucose (R02328, EC 2.7.7.24). Catalysed by glucose-1-phosphate thymidylyltransferase: rfbA (QN315_07390).
2) dTDP-glucose => dTDP-4-oxo-6-deoxy-D-glucose. dTDP-glucose <=> dTDP-4-oxo-6-deoxy-D-glucose + H2O (R06513, EC 4.2.1.46). Catalysed by dTDP-glucose 4,6-dehydratase: rfbB (QN315_07385).
3) dTDP-4-oxo-6-deoxy-D-glucose <=> dTDP-4-dehydro-beta-L-rhamnose (R06514, EC 5.1.3.13). Catalysed by dTDP-4-dehydrorhamnose 3,5-epimerase: rfbC (QN315_07395).
4) dTDP-4-dehydro-beta-L-rhamnose => dTDP-L-rhamnose. dTDP-L-rhamnose + NADP+ <=> dTDP-4-dehydro-beta-L-rhamnose + NADPH + H+ (R02777, EC 1.1.1.133). Catalysed by dTDP-4-dehydrorhamnose reductase: rfbD (QN315_07400).

Name of this pathway: Polyketide sugar unit biosynthesis - Nguyenibacter sp. L1
KEGG pathway ngu00523
Class: Metabolism > Metabolism of terpenoids and polyketides

Modules complete in this genome:
dTDP-L-Rha biosynthesis, Glc-1P => dTDP-L-Rha (M00793)
